Clusters of the STRING functional association network
Organism: Laodelphax striatellus

Arachidonic acid metabolic process, and Serine biosynthesis: A0A482WFI0 (Uncharacterized protein); A0A482WH03 (Lipase_3 domain-containing protein); A0A482WSI2 (Lipase_3 domain-containing protein); A0A482XFJ9 (Uncharacterized protein); A0A482XIW6 (Uncharacterized protein)
Mixed, incl. ER-Phagosome pathway, and Regulation of miRNA maturation: A0A482WE39 (RRM domain-containing protein); A0A482WEX0 (Uncharacterized protein); A0A482WHT1 (Uncharacterized protein); A0A482WIH1 (KH domain-containing protein); A0A482WII4 (Uncharacterized protein); A0A482WV03 (KH domain-containing protein); A0A482WWX8 (Uncharacterized protein); A0A482X0H0 (RRM domain-containing protein); A0A482X562 (Uncharacterized protein); A0A482X7L5 (RRM domain-containing protein); A0A482XG24 (Uncharacterized protein); A0A482XJ93 (Uncharacterized protein); A0A482XJU6 (Uncharacterized protein); A0A482XKP4 (RRM domain-containing protein); A0A482XLV3 (RRM domain-containing protein); A0A482XM02 (RRM domain-containing protein); A0A482XMS1 (RRM domain-containing protein); A0A482XRF9 (Uncharacterized protein); A0A482XRW9 (RRM domain-containing protein)
Mixed, incl. ER-Phagosome pathway, and PTK6 Regulates Proteins Involved in RNA Processing: A0A482WE39 (RRM domain-containing protein); A0A482WHT1 (Uncharacterized protein); A0A482WIH1 (KH domain-containing protein); A0A482WII4 (Uncharacterized protein); A0A482WV03 (KH domain-containing protein); A0A482X7L5 (RRM domain-containing protein); A0A482XG24 (Uncharacterized protein); A0A482XJ93 (Uncharacterized protein); A0A482XJU6 (Uncharacterized protein); A0A482XKP4 (RRM domain-containing protein); A0A482XLV3 (RRM domain-containing protein); A0A482XM02 (RRM domain-containing protein); A0A482XMS1 (RRM domain-containing protein); A0A482XRF9 (Uncharacterized protein)
Mixed, incl. Dormancy process, and Regulation of striated muscle cell differentiation: A0A482WE39 (RRM domain-containing protein); A0A482XJU6 (Uncharacterized protein); A0A482XKP4 (RRM domain-containing protein); A0A482XM02 (RRM domain-containing protein); A0A482XMS1 (RRM domain-containing protein); A0A482XRF9 (Uncharacterized protein)
Mixed, incl. Establishment or maintenance of epithelial cell apical/basal polarity, and L27 domain: A0A482WGR9 (Uncharacterized protein); A0A482WGS0 (Uncharacterized protein); A0A482WJK6 (Uncharacterized protein); A0A482WN72 (Uncharacterized protein); A0A482WNV8 (Peptidase M12B domain-containing protein); A0A482WPB8 (Uncharacterized protein); A0A482WR02 (RING-type domain-containing protein); A0A482WTH2 (LITAF domain-containing protein); A0A482WTW4 (Uncharacterized protein); A0A482WX26 (Uncharacterized protein); A0A482WX54 (Uncharacterized protein); A0A482WXD9 (FERM domain-containing protein); A0A482WYB3 (PDZ domain-containing protein); A0A482WYC7 (L27 domain-containing protein); A0A482WZ27 (Uncharacterized protein); A0A482X090 (PDZ domain-containing protein); A0A482X0J8 (Uncharacterized protein); A0A482X0U6 (Uncharacterized protein); A0A482X361 (Uncharacterized protein); A0A482X4Q9 (Uncharacterized protein); A0A482X4S4 (ANK_REP_REGION domain-containing protein); A0A482X5J8 (Uncharacterized protein); A0A482X7N1 (Uncharacterized protein); A0A482X8J4 (Uncharacterized protein); A0A482X9T5 (Par3_HAL_N_term domain-containing protein); A0A482XCR5 (Uncharacterized protein); A0A482XD18 (Uncharacterized protein); A0A482XDC2 (Uncharacterized protein); A0A482XE50 (FERM domain-containing protein); A0A482XE81 (FERM domain-containing protein); A0A482XGZ2 (Uncharacterized protein); A0A482XIX3 (Uncharacterized protein); A0A482XK48 (ANK_REP_REGION domain-containing protein); A0A482XK56 (Uncharacterized protein); A0A482XKL4 (Uncharacterized protein); A0A482XKT0 (EGF-like domain-containing protein); A0A482XL21 (Protein lin-7 homolog); A0A482XM46 (Uncharacterized protein); A0A482XMU9 (Uncharacterized protein); A0A482XMX3 (Uncharacterized protein); A0A482XMZ0 (Uncharacterized protein); A0A482XQK3 (Uncharacterized protein); A0A482XQV0 (WD_REPEATS_REGION domain-containing protein); A0A482XQW3 (Uncharacterized protein)
Mixed, incl. RNA recognition motif. (a.k.a. RRM, RBD, or RNP domain), and Regulation of miRNA maturation: A0A482WHT1 (Uncharacterized protein); A0A482WII4 (Uncharacterized protein); A0A482X7L5 (RRM domain-containing protein); A0A482XG24 (Uncharacterized protein); A0A482XJ93 (Uncharacterized protein); A0A482XLV3 (RRM domain-containing protein)
Mixed, incl. Establishment or maintenance of epithelial cell apical/basal polarity, and L27 domain: A0A482WJK6 (Uncharacterized protein); A0A482WN72 (Uncharacterized protein); A0A482WTH2 (LITAF domain-containing protein); A0A482WTW4 (Uncharacterized protein); A0A482WX26 (Uncharacterized protein); A0A482WX54 (Uncharacterized protein); A0A482WXD9 (FERM domain-containing protein); A0A482WYB3 (PDZ domain-containing protein); A0A482WYC7 (L27 domain-containing protein); A0A482WZ27 (Uncharacterized protein); A0A482X090 (PDZ domain-containing protein); A0A482X0J8 (Uncharacterized protein); A0A482X0U6 (Uncharacterized protein); A0A482X361 (Uncharacterized protein); A0A482X4Q9 (Uncharacterized protein); A0A482X4S4 (ANK_REP_REGION domain-containing protein); A0A482X5J8 (Uncharacterized protein); A0A482X7N1 (Uncharacterized protein); A0A482X8J4 (Uncharacterized protein); A0A482X9T5 (Par3_HAL_N_term domain-containing protein); A0A482XCR5 (Uncharacterized protein); A0A482XD18 (Uncharacterized protein); A0A482XDC2 (Uncharacterized protein); A0A482XE50 (FERM domain-containing protein); A0A482XE81 (FERM domain-containing protein); A0A482XGZ2 (Uncharacterized protein); A0A482XK48 (ANK_REP_REGION domain-containing protein); A0A482XK56 (Uncharacterized protein); A0A482XKL4 (Uncharacterized protein); A0A482XL21 (Protein lin-7 homolog); A0A482XM46 (Uncharacterized protein); A0A482XMU9 (Uncharacterized protein); A0A482XMX3 (Uncharacterized protein); A0A482XMZ0 (Uncharacterized protein); A0A482XQK3 (Uncharacterized protein); A0A482XQV0 (WD_REPEATS_REGION domain-containing protein); A0A482XQW3 (Uncharacterized protein)
Mixed, incl. Phosphorylase kinase complex, and Cell wall organization: A0A482WED9 (Phosphorylase b kinase regulatory subunit); A0A482WFJ8 (Protein kinase domain-containing protein); A0A482WKY6 (Phosphorylase b kinase regulatory subunit); A0A482WL49 (Uncharacterized protein); A0A482WMU1 (Uncharacterized protein); A0A482X3V2 (Metallophos domain-containing protein); A0A482X6G3 (Uncharacterized protein); A0A482XB49 (AAA_28 domain-containing protein); A0A482XE99 (Metallophos domain-containing protein); A0A482XQ30 (CBM21 domain-containing protein)
Phosphorylase kinase complex, and Cell wall organization: A0A482WED9 (Phosphorylase b kinase regulatory subunit); A0A482WFJ8 (Protein kinase domain-containing protein); A0A482WKY6 (Phosphorylase b kinase regulatory subunit); A0A482XE99 (Metallophos domain-containing protein); A0A482XQ30 (CBM21 domain-containing protein)
Mixed, incl. Zonula adherens assembly, and L27 domain: A0A482WN72 (Uncharacterized protein); A0A482WTH2 (LITAF domain-containing protein); A0A482WTW4 (Uncharacterized protein); A0A482WX26 (Uncharacterized protein); A0A482WX54 (Uncharacterized protein); A0A482WYB3 (PDZ domain-containing protein); A0A482WYC7 (L27 domain-containing protein); A0A482WZ27 (Uncharacterized protein); A0A482X090 (PDZ domain-containing protein); A0A482X0J8 (Uncharacterized protein); A0A482X0U6 (Uncharacterized protein); A0A482X361 (Uncharacterized protein); A0A482X4Q9 (Uncharacterized protein); A0A482X4S4 (ANK_REP_REGION domain-containing protein); A0A482X5J8 (Uncharacterized protein); A0A482X7N1 (Uncharacterized protein); A0A482X8J4 (Uncharacterized protein); A0A482X9T5 (Par3_HAL_N_term domain-containing protein); A0A482XCR5 (Uncharacterized protein); A0A482XD18 (Uncharacterized protein); A0A482XDC2 (Uncharacterized protein); A0A482XGZ2 (Uncharacterized protein); A0A482XKL4 (Uncharacterized protein); A0A482XL21 (Protein lin-7 homolog); A0A482XM46 (Uncharacterized protein); A0A482XMU9 (Uncharacterized protein); A0A482XMX3 (Uncharacterized protein); A0A482XMZ0 (Uncharacterized protein); A0A482XQK3 (Uncharacterized protein); A0A482XQV0 (WD_REPEATS_REGION domain-containing protein)
Mixed, incl. Domain of unknown function DUF4200, and Hpc2-related domain: A0A482WHX6 (Uncharacterized protein); A0A482WJT8 (Uncharacterized protein); A0A482WMB8 (Protein kinase domain-containing protein); A0A482WRU3 (DUF4200 domain-containing protein); A0A482WV81 (Uncharacterized protein); A0A482WW90 (DUF4200 domain-containing protein); A0A482WX91 (Uncharacterized protein); A0A482WZ69 (Uncharacterized protein); A0A482X7X7 (Uncharacterized protein); A0A482XGP6 (DUF4200 domain-containing protein)
Domain of unknown function DUF4200, and Hpc2-related domain: A0A482WMB8 (Protein kinase domain-containing protein); A0A482WRU3 (DUF4200 domain-containing protein); A0A482WW90 (DUF4200 domain-containing protein); A0A482WZ69 (Uncharacterized protein); A0A482XGP6 (DUF4200 domain-containing protein)
Positive regulation of fertilization, and Cysteine-type peptidase activity: A0A482WHX6 (Uncharacterized protein); A0A482WJT8 (Uncharacterized protein); A0A482WV81 (Uncharacterized protein); A0A482WX91 (Uncharacterized protein); A0A482X7X7 (Uncharacterized protein)
Mixed, incl. XK-related protein, and Anoctamin, dimerisation domain: A0A482WGX2 (Anoctamin); A0A482WJG2 (XK-related protein); A0A482WWW1 (Uncharacterized protein); A0A482X1K2 (Anoctamin); A0A482X492 (Uncharacterized protein); A0A482XJG3 (Uncharacterized protein); A0A482XTD2 (XK-related protein)
Mixed, incl. L27 domain, and Neurotransmitter receptor complex: A0A482WTH2 (LITAF domain-containing protein); A0A482WX26 (Uncharacterized protein); A0A482WX54 (Uncharacterized protein); A0A482WYC7 (L27 domain-containing protein); A0A482X0J8 (Uncharacterized protein); A0A482X361 (Uncharacterized protein); A0A482X5J8 (Uncharacterized protein); A0A482X7N1 (Uncharacterized protein); A0A482XCR5 (Uncharacterized protein); A0A482XD18 (Uncharacterized protein); A0A482XKL4 (Uncharacterized protein); A0A482XL21 (Protein lin-7 homolog); A0A482XMU9 (Uncharacterized protein); A0A482XMZ0 (Uncharacterized protein)
Ion transport by P-type ATPases, and Protein dopey: A0A482WE12 (Uncharacterized protein); A0A482WEW5 (Uncharacterized protein); A0A482WF87 (Uncharacterized protein); A0A482WFT9 (Uncharacterized protein); A0A482WIX0 (Uncharacterized protein); A0A482WK53 (Cation-transporting ATPase); A0A482WKS0 (Uncharacterized protein); A0A482WLB4 (Uncharacterized protein); A0A482WM93 (Uncharacterized protein); A0A482WMF3 (Uncharacterized protein); A0A482WNR8 (Uncharacterized protein); A0A482WP05 (PhoLip_ATPase_C domain-containing protein); A0A482WQ08 (Calcium-transporting ATPase); A0A482WQD3 (Phospholipid-transporting ATPase); A0A482WSP0 (Phospholipid-transporting ATPase); A0A482WU54 (Calcium-transporting ATPase); A0A482WVX6 (Uncharacterized protein); A0A482WX15 (Phospholipid-transporting ATPase); A0A482WXN3 (Phospholipid-transporting ATPase); A0A482X0B7 (Uncharacterized protein); A0A482X0C0 (Cation-transporting ATPase); A0A482X0F2 (Uncharacterized protein); A0A482X0J7 (Uncharacterized protein); A0A482X1J4 (Cation-transporting ATPase); A0A482X452 (Sodium/potassium-transporting ATPase subunit alpha); A0A482X794 (Uncharacterized protein); A0A482X8I6 (Cation-transporting ATPase); A0A482X955 (PhoLip_ATPase_N domain-containing protein); A0A482X9N8 (Phospholipid-transporting ATPase); A0A482XCK8 (Uncharacterized protein); A0A482XCT7 (Uncharacterized protein); A0A482XEJ9 (Uncharacterized protein); A0A482XEX5 (Uncharacterized protein); A0A482XG29 (Uncharacterized protein); A0A482XIG0 (Dopey_N domain-containing protein); A0A482XM70 (Uncharacterized protein); A0A482XML2 (GDT1 family protein); A0A482XN24 (Sodium/potassium-transporting ATPase subunit alpha); A0A482XQ86 (Uncharacterized protein); A0A482XRE7 (Calcium-transporting ATPase); A0A482XT72 (Uncharacterized protein)
P-type transmembrane transporter activity, and Cation-transporting ATPase complex: A0A482WE12 (Uncharacterized protein); A0A482WEW5 (Uncharacterized protein); A0A482WF87 (Uncharacterized protein); A0A482WK53 (Cation-transporting ATPase); A0A482WM93 (Uncharacterized protein); A0A482WMF3 (Uncharacterized protein); A0A482WQ08 (Calcium-transporting ATPase); A0A482WU54 (Calcium-transporting ATPase); A0A482X0B7 (Uncharacterized protein); A0A482X0C0 (Cation-transporting ATPase); A0A482X0F2 (Uncharacterized protein); A0A482X0J7 (Uncharacterized protein); A0A482X1J4 (Cation-transporting ATPase); A0A482X452 (Sodium/potassium-transporting ATPase subunit alpha); A0A482X794 (Uncharacterized protein); A0A482X8I6 (Cation-transporting ATPase); A0A482XEJ9 (Uncharacterized protein); A0A482XEX5 (Uncharacterized protein); A0A482XG29 (Uncharacterized protein); A0A482XM70 (Uncharacterized protein); A0A482XML2 (GDT1 family protein); A0A482XN24 (Sodium/potassium-transporting ATPase subunit alpha); A0A482XRE7 (Calcium-transporting ATPase)
Cellular sodium ion homeostasis, and P-type calcium transporter activity: A0A482WE12 (Uncharacterized protein); A0A482WEW5 (Uncharacterized protein); A0A482WF87 (Uncharacterized protein); A0A482WK53 (Cation-transporting ATPase); A0A482WM93 (Uncharacterized protein); A0A482WMF3 (Uncharacterized protein); A0A482WQ08 (Calcium-transporting ATPase); A0A482WU54 (Calcium-transporting ATPase); A0A482X0C0 (Cation-transporting ATPase); A0A482X0F2 (Uncharacterized protein); A0A482X452 (Sodium/potassium-transporting ATPase subunit alpha); A0A482X794 (Uncharacterized protein); A0A482XEJ9 (Uncharacterized protein); A0A482XEX5 (Uncharacterized protein); A0A482XM70 (Uncharacterized protein); A0A482XML2 (GDT1 family protein); A0A482XN24 (Sodium/potassium-transporting ATPase subunit alpha); A0A482XRE7 (Calcium-transporting ATPase)
Cellular sodium ion homeostasis: A0A482WE12 (Uncharacterized protein); A0A482WEW5 (Uncharacterized protein); A0A482WF87 (Uncharacterized protein); A0A482WK53 (Cation-transporting ATPase); A0A482WM93 (Uncharacterized protein); A0A482WMF3 (Uncharacterized protein); A0A482X452 (Sodium/potassium-transporting ATPase subunit alpha); A0A482XEJ9 (Uncharacterized protein); A0A482XEX5 (Uncharacterized protein); A0A482XM70 (Uncharacterized protein); A0A482XN24 (Sodium/potassium-transporting ATPase subunit alpha)
Cellular sodium ion homeostasis: A0A482WE12 (Uncharacterized protein); A0A482WEW5 (Uncharacterized protein); A0A482WF87 (Uncharacterized protein); A0A482X452 (Sodium/potassium-transporting ATPase subunit alpha); A0A482XEX5 (Uncharacterized protein); A0A482XN24 (Sodium/potassium-transporting ATPase subunit alpha)
Neurotransmitter receptor complex, and Guanylate kinase homologues.: A0A482WTH2 (LITAF domain-containing protein); A0A482WYC7 (L27 domain-containing protein); A0A482X0J8 (Uncharacterized protein); A0A482X361 (Uncharacterized protein); A0A482XCR5 (Uncharacterized protein); A0A482XD18 (Uncharacterized protein); A0A482XKL4 (Uncharacterized protein); A0A482XMU9 (Uncharacterized protein)
P-type calcium transporter activity: A0A482WQ08 (Calcium-transporting ATPase); A0A482WU54 (Calcium-transporting ATPase); A0A482X0F2 (Uncharacterized protein); A0A482XML2 (GDT1 family protein); A0A482XRE7 (Calcium-transporting ATPase)
NRAMP family, and P-type ATPase, subfamily V: A0A482X0B7 (Uncharacterized protein); A0A482X0J7 (Uncharacterized protein); A0A482X1J4 (Cation-transporting ATPase); A0A482X8I6 (Cation-transporting ATPase); A0A482XG29 (Uncharacterized protein)
ATPase-coupled intramembrane lipid transporter activity, and Protein dopey: A0A482WFT9 (Uncharacterized protein); A0A482WIX0 (Uncharacterized protein); A0A482WKS0 (Uncharacterized protein); A0A482WP05 (PhoLip_ATPase_C domain-containing protein); A0A482WQD3 (Phospholipid-transporting ATPase); A0A482WSP0 (Phospholipid-transporting ATPase); A0A482WX15 (Phospholipid-transporting ATPase); A0A482WXN3 (Phospholipid-transporting ATPase); A0A482X955 (PhoLip_ATPase_N domain-containing protein); A0A482X9N8 (Phospholipid-transporting ATPase); A0A482XCK8 (Uncharacterized protein); A0A482XCT7 (Uncharacterized protein); A0A482XIG0 (Dopey_N domain-containing protein); A0A482XQ86 (Uncharacterized protein); A0A482XT72 (Uncharacterized protein)
ATPase-coupled intramembrane lipid transporter activity: A0A482WIX0 (Uncharacterized protein); A0A482WKS0 (Uncharacterized protein); A0A482WP05 (PhoLip_ATPase_C domain-containing protein); A0A482WQD3 (Phospholipid-transporting ATPase); A0A482WX15 (Phospholipid-transporting ATPase); A0A482WXN3 (Phospholipid-transporting ATPase); A0A482X955 (PhoLip_ATPase_N domain-containing protein); A0A482X9N8 (Phospholipid-transporting ATPase); A0A482XCK8 (Uncharacterized protein); A0A482XT72 (Uncharacterized protein)
ATPase-coupled intramembrane lipid transporter activity: A0A482WKS0 (Uncharacterized protein); A0A482WP05 (PhoLip_ATPase_C domain-containing protein); A0A482WQD3 (Phospholipid-transporting ATPase); A0A482X955 (PhoLip_ATPase_N domain-containing protein); A0A482X9N8 (Phospholipid-transporting ATPase)
ATPase-coupled intramembrane lipid transporter activity: A0A482WIX0 (Uncharacterized protein); A0A482WX15 (Phospholipid-transporting ATPase); A0A482WXN3 (Phospholipid-transporting ATPase); A0A482XCK8 (Uncharacterized protein); A0A482XT72 (Uncharacterized protein)
Protein dopey, and Cytoskeletal regulatory protein binding: A0A482WFT9 (Uncharacterized protein); A0A482WSP0 (Phospholipid-transporting ATPase); A0A482XCT7 (Uncharacterized protein); A0A482XIG0 (Dopey_N domain-containing protein); A0A482XQ86 (Uncharacterized protein)
Cation:cation antiporter activity, and ER membrane insertion complex: A0A482WFA0 (Na_H_Exchanger domain-containing protein); A0A482WI83 (Na_Ca_ex domain-containing protein); A0A482WKR0 (Uncharacterized protein); A0A482WLM0 (Na_H_Exchanger domain-containing protein); A0A482WSL6 (TPR_REGION domain-containing protein); A0A482WX36 (Uncharacterized protein); A0A482WXM2 (Uncharacterized protein); A0A482WY05 (Uncharacterized protein); A0A482WY87 (Na_H_Exchanger domain-containing protein); A0A482WZF3 (Ubiquitin-like domain-containing protein); A0A482X1E2 (Uncharacterized protein); A0A482X3Q9 (Calx-beta domain-containing protein); A0A482X4W5 (Uncharacterized protein); A0A482X6U3 (Uncharacterized protein); A0A482X7A6 (Uncharacterized protein); A0A482X7R0 (Na_Ca_ex domain-containing protein); A0A482X823 (Na_Ca_ex domain-containing protein); A0A482X9I5 (Uncharacterized protein); A0A482XG00 (ATPase ASNA1 homolog); A0A482XGG0 (Uncharacterized protein); A0A482XH13 (Uncharacterized protein); A0A482XP56 (Uncharacterized protein); A0A482XS95 (Uncharacterized protein)
Sodium/potassium/calcium exchanger, and ER membrane insertion complex: A0A482WFA0 (Na_H_Exchanger domain-containing protein); A0A482WI83 (Na_Ca_ex domain-containing protein); A0A482WSL6 (TPR_REGION domain-containing protein); A0A482WX36 (Uncharacterized protein); A0A482WY87 (Na_H_Exchanger domain-containing protein); A0A482WZF3 (Ubiquitin-like domain-containing protein); A0A482X1E2 (Uncharacterized protein); A0A482X7R0 (Na_Ca_ex domain-containing protein); A0A482X823 (Na_Ca_ex domain-containing protein); A0A482XG00 (ATPase ASNA1 homolog); A0A482XS95 (Uncharacterized protein)
ER membrane insertion complex, and AAA domain: A0A482WSL6 (TPR_REGION domain-containing protein); A0A482WZF3 (Ubiquitin-like domain-containing protein); A0A482X1E2 (Uncharacterized protein); A0A482XG00 (ATPase ASNA1 homolog); A0A482XS95 (Uncharacterized protein)
CalX-like domain superfamily, and Cell tip: A0A482WY05 (Uncharacterized protein); A0A482X6U3 (Uncharacterized protein); A0A482X9I5 (Uncharacterized protein); A0A482XGG0 (Uncharacterized protein); A0A482XH13 (Uncharacterized protein); A0A482XP56 (Uncharacterized protein)
Actin filament severing: A0A482X0N8 (HP domain-containing protein); A0A482X0U0 (Uncharacterized protein); A0A482X2N8 (Uncharacterized protein); A0A482X6Y6 (Elongation factor Ts, mitochondrial); A0A482X9Z7 (SPX domain-containing protein)
Transition metal ion transport, and Superoxide dismutase (Cu/Zn) / superoxide dismutase copper chaperone: A0A482WGC0 (Uncharacterized protein); A0A482WIJ2 (Ferritin); A0A482WJF8 (Uncharacterized protein); A0A482WM56 (Uncharacterized protein); A0A482WMI4 (Uncharacterized protein); A0A482WMM4 (Sulfotransfer_1 domain-containing protein); A0A482WMX5 (Uncharacterized protein); A0A482WN58 (Uncharacterized protein); A0A482WNQ7 (Uncharacterized protein); A0A482WQ18 (Uncharacterized protein); A0A482WSY2 (Uncharacterized protein); A0A482WV45 (Uncharacterized protein); A0A482WVG9 (Uncharacterized protein); A0A482WW18 (Superoxide dismutase [Cu-Zn]); A0A482WWZ0 (Uncharacterized protein); A0A482WWZ7 (HMA domain-containing protein); A0A482WXQ4 (Uncharacterized protein); A0A482WXU2 (Uncharacterized protein); A0A482WXX5 (Uncharacterized protein); A0A482WY53 (BLUF domain-containing protein); A0A482WZA8 (Uncharacterized protein); A0A482WZY5 (Uncharacterized protein); A0A482X2D9 (Uncharacterized protein); A0A482X474 (Uncharacterized protein); A0A482X629 (Uncharacterized protein); A0A482X6M4 (Uncharacterized protein); A0A482X8K3 (Uncharacterized protein); A0A482X9Q0 (Transferrin-like domain-containing protein); A0A482XA38 (Uncharacterized protein); A0A482XBD4 (Uncharacterized protein); A0A482XBP8 (Uncharacterized protein); A0A482XC26 (TFR_dimer domain-containing protein); A0A482XC99 (Uncharacterized protein); A0A482XEI2 (Uncharacterized protein); A0A482XEP8 (Uncharacterized protein); A0A482XHB9 (Transferrin); A0A482XJ67 (Plastocyanin-like domain-containing protein); A0A482XK18 (Uncharacterized protein); A0A482XKK8 (Ferritin); A0A482XKV5 (HMA domain-containing protein); A0A482XL05 (Uncharacterized protein); A0A482XL18 (Ferritin); A0A482XMZ5 (Uncharacterized protein); A0A482XS06 (HMA domain-containing protein); A0A482XS07 (Uncharacterized protein); A0A482XS25 (Uncharacterized protein); A0A482XS75 (Ferritin); A0A482XSK2 (Uncharacterized protein); A0A482XSU2 (Uncharacterized protein)
Zinc ion transport, and Copper ion transport: A0A482WGC0 (Uncharacterized protein); A0A482WJF8 (Uncharacterized protein); A0A482WM56 (Uncharacterized protein); A0A482WMI4 (Uncharacterized protein); A0A482WMX5 (Uncharacterized protein); A0A482WN58 (Uncharacterized protein); A0A482WNQ7 (Uncharacterized protein); A0A482WQ18 (Uncharacterized protein); A0A482WSY2 (Uncharacterized protein); A0A482WV45 (Uncharacterized protein); A0A482WVG9 (Uncharacterized protein); A0A482WW18 (Superoxide dismutase [Cu-Zn]); A0A482WWZ0 (Uncharacterized protein); A0A482WWZ7 (HMA domain-containing protein); A0A482WXQ4 (Uncharacterized protein); A0A482WXU2 (Uncharacterized protein); A0A482WXX5 (Uncharacterized protein); A0A482WY53 (BLUF domain-containing protein); A0A482WZA8 (Uncharacterized protein); A0A482WZY5 (Uncharacterized protein); A0A482X2D9 (Uncharacterized protein); A0A482X474 (Uncharacterized protein); A0A482X629 (Uncharacterized protein); A0A482X6M4 (Uncharacterized protein); A0A482X8K3 (Uncharacterized protein); A0A482XA38 (Uncharacterized protein); A0A482XBD4 (Uncharacterized protein); A0A482XBP8 (Uncharacterized protein); A0A482XEI2 (Uncharacterized protein); A0A482XEP8 (Uncharacterized protein); A0A482XJ67 (Plastocyanin-like domain-containing protein); A0A482XK18 (Uncharacterized protein); A0A482XKV5 (HMA domain-containing protein); A0A482XL05 (Uncharacterized protein); A0A482XS06 (HMA domain-containing protein); A0A482XS07 (Uncharacterized protein); A0A482XS25 (Uncharacterized protein); A0A482XSK2 (Uncharacterized protein)
Zinc ion transport: A0A482WM56 (Uncharacterized protein); A0A482WMI4 (Uncharacterized protein); A0A482WMX5 (Uncharacterized protein); A0A482WNQ7 (Uncharacterized protein); A0A482WQ18 (Uncharacterized protein); A0A482WSY2 (Uncharacterized protein); A0A482WVG9 (Uncharacterized protein); A0A482WXQ4 (Uncharacterized protein); A0A482WY53 (BLUF domain-containing protein); A0A482X6M4 (Uncharacterized protein); A0A482X8K3 (Uncharacterized protein); A0A482XA38 (Uncharacterized protein); A0A482XBD4 (Uncharacterized protein); A0A482XEP8 (Uncharacterized protein); A0A482XK18 (Uncharacterized protein); A0A482XL05 (Uncharacterized protein); A0A482XS25 (Uncharacterized protein); A0A482XSK2 (Uncharacterized protein)
